UMP biosynthesis via de novo pathway in Nibribacter ruber

Class: Pyrimidine metabolism. Proteins placed by automatic annotation (unreviewed entries).

Sub-pathway: (S)-dihydroorotate from bicarbonate
Step 1 of 3: carbamoyl-phosphate synthase (glutamine-hydrolyzing) (EC 6.3.5.5); glutaminase (EC 3.5.1.2). Genes: carA (GU926_15470, A0A6P1P2Y8)
  hydrogencarbonate + L-glutamine + 2 ATP + H2O = carbamoyl phosphate + L-glutamate + 2 ADP + phosphate + 2 H(+) [RHEA:18633]
  L-glutamine + H2O = L-glutamate + NH4(+) [RHEA:15889]
Step 2 of 3: aspartate carbamoyltransferase (EC 2.1.3.2). Genes: pyrB (GU926_07805, A0A6P1P1J4)
  carbamoyl phosphate + L-aspartate = N-carbamoyl-L-aspartate + phosphate + H(+) [RHEA:20013]

Sub-pathway: orotate from (S)-dihydroorotate (quinone route)
Step 1 of 1: dihydroorotate dehydrogenase (quinone) (EC 1.3.5.2). Genes: pyrD (GU926_16105, A0A6P1P390)
  (S)-dihydroorotate + a quinone = orotate + a quinol [RHEA:30187]

Sub-pathway: UMP from orotate
Step 1 of 2: orotate phosphoribosyltransferase (EC 2.4.2.10). Genes: pyrE (GU926_01485, A0A6P1NV97)
  orotidine 5'-phosphate + diphosphate = orotate + 5-phospho-alpha-D-ribose 1-diphosphate [RHEA:10380]
Step 2 of 2: orotidine-5'-phosphate decarboxylase (EC 4.1.1.23). Genes: pyrF (GU926_16120, A0A6P1P3B8)
  orotidine 5'-phosphate + H(+) = UMP + CO2 [RHEA:11596]
